A KEGG organism pathway
Organism: Pseudanabaena galeata (Prokaryotes > Bacteria > Cyanobacteriota > Pseudanabaena)
Genes are placed on KEGG's reference pathway by orthology. The organism may not use every step.
Only part of this genome's gene assignments is listed here.

[Reactions]
* D-erythro-3-Methylmalate <=> 2-Oxobutanoate. 2-Oxobutanoate + CO2 + NADH + H+ <=> D-erythro-3-Methylmalate + NAD+ (R00994, EC 1.1.1.85). Catalysed by 3-isopropylmalate dehydrogenase: leuB (OA858_08090).
* Pyruvate => (S)-2-Acetolactate. (S)-2-Acetolactate + CO2 <=> 2 Pyruvate (R00226, EC 2.2.1.6). Catalysed by acetolactate synthase I/II/III large subunit: ilvB (OA858_16920); acetolactate synthase I/III small subunit: ilvN (OA858_15540).

This pathway is C5-Branched dibasic acid metabolism - Pseudanabaena galeata.
KEGG pathway pgx00660
Class: Metabolism > Carbohydrate metabolism
